A KEGG organism pathway
Organism: Immundisolibacter cernigliae (Prokaryotes > Bacteria > other Gammaproteobacteria > Immundisolibacter)
Genes are placed on KEGG's reference pathway by orthology. The organism may not use every step.

Reactions:
2-Chloroethanol => Chloroacetaldehyde. 2-Chloroethanol + 2 Ferricytochrome c <=> Chloroacetaldehyde + 2 Ferrocytochrome c + 2 H+ (R05285, EC 1.1.2.8). Catalysed by alcohol dehydrogenase (cytochrome c): PG2T_03440.
Chloroacetaldehyde => Chloroacetic acid. Chloroacetaldehyde + NAD+ + H2O <=> Chloroacetic acid + NADH + H+ (R05286, EC 1.2.1.3). Catalysed by aldehyde dehydrogenase (NAD+): PG2T_01975, PG2T_12605.
trans-3-Chloro-2-propene-1-ol => trans-3-Chloroallyl aldehyde. trans-3-Chloro-2-propene-1-ol + NAD+ <=> trans-3-Chloroallyl aldehyde + NADH + H+ (R05233, EC 1.1.1.1). Catalysed by S-(hydroxymethyl)glutathione dehydrogenase / alcohol dehydrogenase: PG2T_03105; alcohol dehydrogenase, propanol-preferring: PG2T_13790.
trans-3-Chloroallyl aldehyde => trans-3-Chloroacrylic acid. trans-3-Chloroallyl aldehyde + H2O <=> trans-3-Chloroacrylic acid + 2 H+ (R05237, EC 1.2.1.3). Catalysed by aldehyde dehydrogenase (NAD+): PG2T_01975, PG2T_12605.
cis-3-Chloro-2-propene-1-ol => cis-3-Chloroallyl aldehyde. cis-3-Chloro-2-propene-1-ol + NAD+ <=> cis-3-Chloroallyl aldehyde + NADH + H+ (R05234, EC 1.1.1.1). Catalysed by S-(hydroxymethyl)glutathione dehydrogenase / alcohol dehydrogenase: PG2T_03105; alcohol dehydrogenase, propanol-preferring: PG2T_13790.
cis-3-Chloroallyl aldehyde => cis-3-Chloroacrylic acid. cis-3-Chloroallyl aldehyde + H2O <=> cis-3-Chloroacrylic acid + 2 H+ (R05238, EC 1.2.1.3). Catalysed by aldehyde dehydrogenase (NAD+): PG2T_01975, PG2T_12605.
Acetylene => Ethylene. Acetylene + Reduced ferredoxin + 2 H+ + ATP + H2O <=> Ethylene + Oxidized ferredoxin + ADP + Orthophosphate (R05496, EC 1.18.6.1). Catalysed by nitrogenase molybdenum-iron protein alpha chain: PG2T_00240; nitrogenase iron protein NifH: nifH (PG2T_00235); nitrogenase molybdenum-iron protein beta chain: PG2T_00245.

The pathway described above: Chloroalkane and chloroalkene degradation - Immundisolibacter cernigliae
KEGG pathway gbi00625
Class: Metabolism > Xenobiotics biodegradation and metabolism
